Styrene degradation - Dolosigranulum savutiense
KEGG pathway dst00643
Organism: Dolosigranulum savutiense (Prokaryotes > Bacteria > Bacilli > Dolosigranulum)
Derived from the reference map by orthology, which does not show that the pathway is active here.
Only part of this genome's gene assignments is listed here.
Class: Metabolism > Xenobiotics biodegradation and metabolism

Reactions:
* Acrylamide => Acrylic acid. Acrylic acid + Ammonia <=> Acrylamide + H2O (R05551, EC 3.5.1.4). Catalysed by amidase: VUQ06_03005.
* 2-Phenylacetamide => Phenylacetic acid. 2-Phenylacetamide + H2O <=> Phenylacetic acid + Ammonia (R02540, EC 3.5.1.4). Catalysed by amidase: VUQ06_03005.
